Organism: Volvox carteri
Source: VcarteriCyc enzyme list, placed on PMN pathways by enzyme name (computationally predicted pathway/genome database)

Steps:
1. urate + NADH + H+ + dioxygen => (S)-5-hydroxyisourate + NAD+ + H2O (EC 1.14.13.113)
   enzyme: FAD-dependent urate hydroxylase, encoded by Vocar.0001s1394
2. (S)-5-hydroxyisourate + H2O => (S)-2-oxo-4-hydroxy-4-carboxy-5-ureidoimidazoline + H+ (EC 3.5.2.17)
   enzyme: 5-hydroxyisourate hydrolase, encoded by Vocar.0017s0157
3. H+ + (S)-2-oxo-4-hydroxy-4-carboxy-5-ureidoimidazoline => (S)-(+)-allantoin + CO2 (EC 4.1.1.97)
   enzyme: 5-hydroxy-2-oxo-4-ureido-2,5-dihydro-1H imidazole-5-carboxylate decarboxylase, encoded by Vocar.0017s0157

Genes (2): Vocar.0001s1394, Vocar.0017s0157

Pathway name: urate conversion to allantoin II

Identifier: PWY-7394
Pathway class: Urate Degradation
Linked pathways: (S)-(+)-allantoin -> Allantoin Degradation
Evidence in the reference record: computational

Summary (from the reference record of this pathway):
Summary from MetaCyc:

The purine degradation pathway plays an important role in nitrogen metabolism in most organisms. The final product of de novo purine biosynthesis, IMP, is degraded through sequential enzymatic steps into urate, which contains a high level of nitrogen [PMID 11891236] (see purine nucleotides degradation II (aerobic)). In most organisms, including some bacteria, plants, and certain animals, urate is metabolized via a common pathway, producing the stereospecific form (S)-(+)-allantoin as the final product [PMID 16317038]. Some organisms that are not able to degrade urate include humans, apes, birds and reptiles [PMID 16462750].

It has previously been thought that allantoin is formed from urate in a single step, catalyzed by urate oxidase. However, it is now established that the process involves three different enzymes [PMID 16462750]. In the first step of the pathway urate is oxidized to (S)-5-hydroxyisourate. There are four analogous types of urate hydroxylase enzymes, all of which hydroxylate urate to (S)-5-hydroxyisourate. The first type, encoded by the G-10284 gene, was discovered in Glycine max [PMID 16593585]. The other three types are represented by the HpxO from Klebsiella pneumoniae [PMID 19260710], HpyO from Xanthomonas campestris [PMID 23760935], and PuuD from Agrobacterium tumefaciens [PMID 26349049].

(S)-5-hydroxyisourate is relatively unstable, and indeed decomposes in vitro to yield allantoin. However, this spontaneous reaction is unlikely to be physiologically relevant, because spontaneous decomposition yields racemic allantoin, while organisms contain mostly the (S)-(+)-allantoin enantiomer.

An enzyme that catalyzes the hydrolysis of the N1-C6 bond of (S)-5-hydroxyisourate, forming (S)-2-oxo-4-hydroxy-4-carboxy-5-ureidoimidazoline, has been discovered and isolated from Glycine max [PMID 10567345]. An enzyme that catalyzes the decarboxylation of (S)-2-oxo-4-hydroxy-4-carboxy-5-ureidoimidazoline to (S)-(+)-allantoin was first discovered in mouse [PMID 16462750] and eventually purified from Klebsiella pneumoniae [PMID 20826786].
